# Caffeine metabolism - Astur gentilis (Northern goshawk)
KEGG pathway agen00232
Organism: Astur gentilis (Northern goshawk) (Eukaryotes > Animals > Birds > Accipitriformes)
Derived from the reference map by orthology, which does not show that the pathway is active here.
Only part of this genome's gene assignments is listed here.
Class: Metabolism > Biosynthesis of other secondary metabolites

Reactions
1-Methylxanthine => 1-Methyluric acid. 1-Methylxanthine + H2O + Oxygen <=> 1-Methyluric acid + Hydrogen peroxide (R07942, EC 1.17.3.2). Catalysed by xanthine dehydrogenase/oxidase: XDH (126052813).
1,3,7-Trimethyluric acid => 3,6,8-Trimethylallantoin. 1,3,7-Trimethyluric acid + Oxygen + 2 H2O <=> 3,6,8-Trimethylallantoin + CO2 + Hydrogen peroxide (R07981, EC 1.7.3.3). Catalysed by urate oxidase: 126041576.
1,7-Dimethylxanthine <=> 5-Acetylamino-6-formylamino-3-methyluracil (R07940, EC 2.3.1.5). Catalysed by arylamine N-acetyltransferase: 126041009, 126041010, 126041011.
1,7-Dimethylxanthine => 1,7-Dimethyluric acid. 1,7-Dimethylxanthine + Oxygen + H2O <=> 1,7-Dimethyluric acid + Hydrogen peroxide (R07977, EC 1.17.3.2). Catalysed by xanthine dehydrogenase/oxidase: XDH.
Theobromine => 3,7-Dimethyluric acid. Theobromine + H2O + Oxygen <=> 3,7-Dimethyluric acid + Hydrogen peroxide (R07978, EC 1.17.3.2). Catalysed by xanthine dehydrogenase/oxidase: XDH.
7-Methylxanthine => 7-Methyluric acid. 7-Methylxanthine + Oxygen + H2O <=> 7-Methyluric acid + Hydrogen peroxide (R07979, EC 1.17.3.2). Catalysed by xanthine dehydrogenase/oxidase: XDH.
